EMBL GEMs Dermabacter vaginalis AD1 86: Exchange and demand reactions
Organism: Dermabacter vaginalis AD1 86
150 reactions.

Boundary reactions, extracellular space, both ways: D-Glucose; H2O; 2',3'-Cyclic AMP; 2',3'-Cyclic CMP; 2',3'-Cyclic GMP; 2',3'-Cyclic UMP; H+; 2-Phosphoglycolate; L-Leucine; 3'-AMP; 3'-cmp; 3'-GMP; 3 Hydroxyphenylacetic acid; 3'-UMP; L-Alanine; Chloride; L-alanine-D-glutamate-meso-2,6-diaminoheptanedioate-D-alanine; 5-Dehydro-D-gluconate; Dextrin; L-Arabinose; L Arabinitol; Acetaldehyde; Acetate; N-Acetyl-D-mannosamine; Phosphate; Ammonium; Adenine; L-Malate; D-Alanyl-D-alanine; L-Asparagine; D-Alanine; L-Glutamine; Glycine; L-Serine; L-Threonine; L-Arginine; Allantoin; Cys-Gly; Maltose; Maltotriose; N-Acetyl-D-glucosamine(anhydrous)N-Acetylmuramic acid; D Arabinose; Fe3+; L-Lysine; Ornithine; L-Aspartate; L-Phenylalanine; Arsenite; Arsenate; Potassium; L-Proline; Cellobiose; Methanol; Butyrate (n-C4:0); Benzoate; Calcium; Magnesium; Mn2+; Co2+; Zinc; Succinate; Formate; CO2; Cytosine; Cu2+; O2; L-Glutamate; Decanoate (n-C10:0); Dodecanoate (n-C12:0); 2-Dehydro-3-deoxy-D-gluconate; Dimethyl sulfide; Dimethyl sulfoxide; Deoxyribose; D-Serine; Hexadecenoate (n-C16:1); Ethanolamine; Ethanol; H2; Fe2+; D-Fructose; Fumarate; Sn-Glycero-3-phosphoethanolamine; Glycerophosphoglycerol; D-Galactose; Beta D-Galactose; Reduced glutathione; D-Gluconate; D Gluconate; Beta-1,3/1,4-glucan (Barley, n=6, Glc beta1->3,4 Glc); Beta-1,3/1,4-glucan (Barley, n=4, Glc beta1->3,4 Glc); Glycerol 3-phosphate; Glycine betaine; Glycerol; Oxidized glutathione; Hydrogen peroxide; Guanine; Hydrogen sulfide; Protoheme; L-Histidine; 4-Hydroxyphenylacetate; Hypoxanthine; Isocitrate; L-Idonate; L-Isoleucine; Myo-Inositol; Lactose; L-Lactate; Laminaribiose; Maltoheptaose; Maltotetraose; D-Mannose 1-phosphate; Two linked disacharide pentapeptide murein units (uncrosslinked, middle of chain); Two disacharide linked murein units, pentapeptide crosslinked tetrapeptide (A2pm->D-ala) (middle of chain); Two disacharide linked murein units, pentapeptide corsslinked tripeptide (A2pm->A2pm) (middle of chain); Three linked disacharide pentapeptide murein units (uncrosslinked, middle of chain); Three disacharide linked murein units (pentapeptide crosslinked tetrapeptide (A2pm->D-ala) tetrapeptide corsslinked tetrapeptide (A2pm->D-ala)) (middle of chain); Melibiose; L-Methionine; Undecaprenyl-diphospho-N-acetylmuramoyl-(N-acetylglucosamine)-L-ala-D-glu-meso-2,6-diaminopimeloyl-D-ala-D-ala; Undecaprenyl diphosphate; Nicotinamide; Nitrite; UMP; Nitrate; Propionate (n-C3:0); Putrescine; Pyridoxamine; Pyridoxine; Pyruvate; Sulfate; Urate; L-Tryptophan; L-Tyrosine; L-Valine; Raffinose; Ribitol; Spermidine; D-Ribose; Salmochelin-S4-Fe-III; Salmochelin-S4; Sulfur; Sucrose; Thiamin; Toluene; Trehalose; Uracil.

Boundary reactions, cytosol, leaves the system: 5'-deoxyribose; Lipoate (protein bound); (2R,4S)-2-methyl-2,3,3,4-tetrahydroxytetrahydrofuran; Siroheme.